Organism: Elaeis guineensis
Source: MapMan bin assignment (PLAZA 5.0)

Subgroup 1 (1):
p5.00_sc00137_p0006

Subgroup 2 (1):
p5.00_sc00071_p0068

Subgroup 3 (3):
p5.00_sc00046_p0059, p5.00_sc01033_p0001, p5.00_sc01335_p0001

Subgroup 4 (2):
p5.00_sc00037_p0122, p5.00_sc00104_p0008

Subgroup 5 (1):
p5.00_sc01248_p0002

Subgroup 6 (1):
p5.00_sc00013_p0111

Subgroup 7 (2):
p5.00_sc00035_p0027, p5.00_sc00166_p0073

Subgroup 8 (3):
p5.00_sc00466_p0002, p5.00_sc00094_p0030, p5.00_sc00189_p0004

Subgroup 9 (1):
p5.00_sc00221_p0011

Subgroup 10 (1):
p5.00_sc00009_p0011

Subgroup 11 (2):
p5.00_sc00045_p0061, p5.00_sc02706_p0001

Subgroup 12 (2):
p5.00_sc00133_p0016, p5.00_sc00061_p0011

Subgroup 13 (1):
p5.00_sc00060_p0033

Subgroup 14 (1):
p5.00_sc00300_p0002

Subgroup 15 (1):
p5.00_sc00125_p0005

Subgroup 16 (1):
p5.00_sc00034_p0046

Subgroup 17 (1):
p5.00_sc00007_p0191

Subgroup 18 (1):
p5.00_sc00079_p0041

Subgroup 19 (1):
p5.00_sc00006_p0077

Subgroup 20 (1):
p5.00_sc00291_p0020

Subgroup 21 (1):
p5.00_sc00134_p0047

Subgroup 22 (1):
p5.00_sc00093_p0023

Subgroup 23 (1):
p5.00_sc00105_p0042

Subgroup 24 (1):
p5.00_sc00224_p0005

Subgroup 25 (1):
p5.00_sc00136_p0025

Subgroup 26 (1):
p5.00_sc00060_p0097

Subgroup 27 (1):
p5.00_sc02023_p0001

Subgroup 28 (1):
p5.00_sc00083_p0012

Subgroup 29 (2):
p5.00_sc00003_p0417, p5.00_sc00054_p0128

Subgroup 30 (1):
p5.00_sc00092_p0052

Subgroup 31 (1):
p5.00_sc00046_p0064

Subgroup 32 (1):
p5.00_sc00001_p0306

Subgroup 33 (1):
p5.00_sc00001_p0198

Subgroup 34 (1):
p5.00_sc00035_p0027

Subgroup 35 (1):
p5.00_sc00028_p0097

Subgroup 36 (1):
p5.00_sc00001_p0049

Subgroup 37 (1):
p5.00_sc00099_p0001

Subgroup 38 (1):
p5.00_sc00007_p0227

Subgroup 39 (1):
p5.00_sc00003_p0325

Subgroup 40 (1):
p5.00_sc00041_p0035

MapMan bin: RNA processing > organelle machinery > RNA modification > C-to-U RNA editing > PPR-type RNA editing factor activities
Identifier: 16.11.3.3.4
Parent bin: RNA processing > organelle machinery > RNA modification > C-to-U RNA editing
Child terms with annotated genes: RNA processing > organelle machinery > RNA modification > C-to-U RNA editing > PPR-type RNA editing factor activities > RNA editing factor (SLO1) (1); RNA processing > organelle machinery > RNA modification > C-to-U RNA editing > PPR-type RNA editing factor activities > RNA editing factor (MEF12) (1); RNA processing > organelle machinery > RNA modification > C-to-U RNA editing > PPR-type RNA editing factor activities > RNA editing factor (MEF14) (3); RNA processing > organelle machinery > RNA modification > C-to-U RNA editing > PPR-type RNA editing factor activities > RNA editing factor (MEF19) (2); RNA processing > organelle machinery > RNA modification > C-to-U RNA editing > PPR-type RNA editing factor activities > RNA editing factor (MEF20) (1); RNA processing > organelle machinery > RNA modification > C-to-U RNA editing > PPR-type RNA editing factor activities > RNA editing factor (MEF22) (1); RNA processing > organelle machinery > RNA modification > C-to-U RNA editing > PPR-type RNA editing factor activities > RNA editing factor (DYW2) (2); RNA processing > organelle machinery > RNA modification > C-to-U RNA editing > PPR-type RNA editing factor activities > RNA editing factor (POCO) (3); RNA processing > organelle machinery > RNA modification > C-to-U RNA editing > PPR-type RNA editing factor activities > RNA editing factor (MEF29) (1); RNA processing > organelle machinery > RNA modification > C-to-U RNA editing > PPR-type RNA editing factor activities > RNA editing factor (REME2/PGL1) (1); RNA processing > organelle machinery > RNA modification > C-to-U RNA editing > PPR-type RNA editing factor activities > RNA editing factor (OTP72) (2); RNA processing > organelle machinery > RNA modification > C-to-U RNA editing > PPR-type RNA editing factor activities > RNA editing factor (OTP71) (2); RNA processing > organelle machinery > RNA modification > C-to-U RNA editing > PPR-type RNA editing factor activities > RNA editing factor (MEF32) (1); RNA processing > organelle machinery > RNA modification > C-to-U RNA editing > PPR-type RNA editing factor activities > RNA editing factor (MEF1) (1); RNA processing > organelle machinery > RNA modification > C-to-U RNA editing > PPR-type RNA editing factor activities > RNA editing factor (MEF25) (1); RNA processing > organelle machinery > RNA modification > C-to-U RNA editing > PPR-type RNA editing factor activities > RNA editing factor (SLG1) (1); RNA processing > organelle machinery > RNA modification > C-to-U RNA editing > PPR-type RNA editing factor activities > RNA editing factor (MEF26) (1); RNA processing > organelle machinery > RNA modification > C-to-U RNA editing > PPR-type RNA editing factor activities > RNA editing factor (DEK36) (1); RNA processing > organelle machinery > RNA modification > C-to-U RNA editing > PPR-type RNA editing factor activities > RNA editing factor (SLO4) (1); RNA processing > organelle machinery > RNA modification > C-to-U RNA editing > PPR-type RNA editing factor activities > RNA editing factor (SEL1/PDM1) (1); RNA processing > organelle machinery > RNA modification > C-to-U RNA editing > PPR-type RNA editing factor activities > RNA editing factor (MEF3) (1); RNA processing > organelle machinery > RNA modification > C-to-U RNA editing > PPR-type RNA editing factor activities > RNA editing factor (AEF1) (1); RNA processing > organelle machinery > RNA modification > C-to-U RNA editing > PPR-type RNA editing factor activities > RNA editing factor (CRR21) (1); RNA processing > organelle machinery > RNA modification > C-to-U RNA editing > PPR-type RNA editing factor activities > RNA editing factor (CRR22) (1); RNA processing > organelle machinery > RNA modification > C-to-U RNA editing > PPR-type RNA editing factor activities > RNA editing factor (CRR28) (1); RNA processing > organelle machinery > RNA modification > C-to-U RNA editing > PPR-type RNA editing factor activities > RNA editing factor (ELI1) (1); RNA processing > organelle machinery > RNA modification > C-to-U RNA editing > PPR-type RNA editing factor activities > RNA editing factor (OTP81) (1); RNA processing > organelle machinery > RNA modification > C-to-U RNA editing > PPR-type RNA editing factor activities > RNA editing factor (OTP84) (1); RNA processing > organelle machinery > RNA modification > C-to-U RNA editing > PPR-type RNA editing factor activities > RNA editing factor (OTP85) (2); RNA processing > organelle machinery > RNA modification > C-to-U RNA editing > PPR-type RNA editing factor activities > RNA editing factor (OTP86) (1); RNA processing > organelle machinery > RNA modification > C-to-U RNA editing > PPR-type RNA editing factor activities > RNA editing factor (RARE1) (1); RNA processing > organelle machinery > RNA modification > C-to-U RNA editing > PPR-type RNA editing factor activities > RNA editing factor (ECD1) (1); RNA processing > organelle machinery > RNA modification > C-to-U RNA editing > PPR-type RNA editing factor activities > RNA editing factor (DOT4) (1); RNA processing > organelle machinery > RNA modification > C-to-U RNA editing > PPR-type RNA editing factor activities > RNA editing factor (MEF8-group) (1); RNA processing > organelle machinery > RNA modification > C-to-U RNA editing > PPR-type RNA editing factor activities > RNA editing factor (PDM2) (1); RNA processing > organelle machinery > RNA modification > C-to-U RNA editing > PPR-type RNA editing factor activities > RNA editing factor (CWM1) (1); RNA processing > organelle machinery > RNA modification > C-to-U RNA editing > PPR-type RNA editing factor activities > RNA editing factor (CRR2) (1); RNA processing > organelle machinery > RNA modification > C-to-U RNA editing > PPR-type RNA editing factor activities > RNA editing factor (PGN) (1); RNA processing > organelle machinery > RNA modification > C-to-U RNA editing > PPR-type RNA editing factor activities > RNA editing factor (MEF10) (1); RNA processing > organelle machinery > RNA modification > C-to-U RNA editing > PPR-type RNA editing factor activities > RNA editing factor (MEF11) (1)
